Organism: Acetivibrio clariflavus DSM 19732. Proteins placed by automatic annotation (unreviewed entries).

Sub-pathway: L-cysteine from L-serine
Step 1 of 2: serine O-acetyltransferase (EC 2.3.1.30). Genes: Clocl_3981 (G8M397)
  L-serine + acetyl-CoA = O-acetyl-L-serine + CoA [RHEA:24560]
Step 2 of 2: cysteine synthase (EC 2.5.1.47). Genes: Clocl_2202 (G8LXA3), Clocl_2305 (G8LYC3)
  O-acetyl-L-serine + hydrogen sulfide = L-cysteine + acetate [RHEA:14829]

Pathway: L-cysteine biosynthesis (amino-acid biosynthesis) in Acetivibrio clariflavus DSM 19732.
